Organism: Caballeronia calidae. Proteins placed by automatic annotation (unreviewed entries).

Sub-pathway: 2,5-dioxopentanoate from D-glucarate
Step 1 of 2: glucarate dehydratase (EC 4.2.1.40). Genes: AWB78_04628 (A0A158D1K4)
  D-glucarate = 5-dehydro-4-deoxy-D-glucarate + H2O [RHEA:14573]
Step 2 of 2: 5-dehydro-4-deoxyglucarate dehydratase (EC 4.2.1.41). Genes: AWB78_00608 (A0A157ZIS2)
  5-dehydro-4-deoxy-D-glucarate + H(+) = 2,5-dioxopentanoate + CO2 + H2O [RHEA:24608]

Pathway: D-glucarate degradation (carbohydrate acid metabolism) in Caballeronia calidae.
